Organism: Gymnodinialimonas ceratoperidinii. Proteins placed by automatic annotation (unreviewed entries).

Member: glucosamine-1-phosphate N-acetyltransferase (EC 2.3.1.157); UDP-N-acetylglucosamine diphosphorylase (EC 2.7.7.23). Genes: glmU (KYE46_06710, A0A8F6TYB1)
  alpha-D-glucosamine 1-phosphate + acetyl-CoA = N-acetyl-alpha-D-glucosamine 1-phosphate + CoA + H(+) [RHEA:13725]
  N-acetyl-alpha-D-glucosamine 1-phosphate + UTP + H(+) = UDP-N-acetyl-alpha-D-glucosamine + diphosphate [RHEA:13509]
Member: UDP-3-O-(3-hydroxymyristoyl)glucosamine N-acyltransferase (EC 2.3.1.191). Genes: lpxD (KYE46_09885, A0A8F6TSP2)
  a UDP-3-O-[(3R)-3-hydroxyacyl]-alpha-D-glucosamine + a (3R)-hydroxyacyl-[ACP] = a UDP-2-N,3-O-bis[(3R)-3-hydroxyacyl]-alpha-D-glucosamine + holo-[ACP] + H(+) [RHEA:53836]

Pathway: LPS lipid A biosynthesis (bacterial outer membrane biogenesis) in Gymnodinialimonas ceratoperidinii.
